Organism: Nematostella vectensis. Proteins placed by automatic annotation (unreviewed entries).

Member: aldose 1-epimerase (EC 5.1.3.3). Genes: NEMVEDRAFT_v1g229971 (A7SDT3)
  alpha-D-glucose = beta-D-glucose [RHEA:10264]
  alpha-D-galactose = beta-D-galactose [RHEA:28675]
Member: hexokinase (EC 2.7.1.1); glucokinase (EC 2.7.1.2). Genes: NEMVEDRAFT_v1g9428 (A7TC96)
  D-glucose + ATP = D-glucose 6-phosphate + ADP + H(+) [RHEA:17825]
  a D-hexose + ATP = a D-hexose 6-phosphate + ADP + H(+) [RHEA:22740]
  D-fructose + ATP = D-fructose 6-phosphate + ADP + H(+) [RHEA:16125]
Member: hexokinase (EC 2.7.1.1); glucokinase (EC 2.7.1.2). Genes: NEMVEDRAFT_v1g229061 (A7RZJ9)
  D-glucose + ATP = D-glucose 6-phosphate + ADP + H(+) [RHEA:17825]
  a D-hexose + ATP = a D-hexose 6-phosphate + ADP + H(+) [RHEA:22740]
  D-fructose + ATP = D-fructose 6-phosphate + ADP + H(+) [RHEA:16125]
  D-mannose + ATP = D-mannose 6-phosphate + ADP + H(+) [RHEA:11028]

Pathway: hexose metabolism (carbohydrate metabolism) in Nematostella vectensis.
